A KEGG organism pathway
Organism: Pseudomonas psychrophila (Prokaryotes > Bacteria > other Gammaproteobacteria > Pseudomonas)
Projected from a reference pathway through KEGG orthologs, so not all of it need apply to this organism.

Reactions:
* Androstenedione => Androsta-1,4-diene-3,17-dione. Androstenedione + Acceptor <=> Androsta-1,4-diene-3,17-dione + Reduced acceptor (R09884, EC 1.3.99.4). Catalysed by 3-oxosteroid 1-dehydrogenase: G5J76_13520.
* Androsta-1,4-diene-3,17-dione => 9alpha-Hydroxyandrosta-1,4-diene-3,17-dione. Androsta-1,4-diene-3,17-dione + 2 Reduced ferredoxin + 2 H+ + Oxygen <=> 9alpha-Hydroxyandrosta-1,4-diene-3,17-dione + 2 Oxidized ferredoxin + H2O (R09860, EC 1.14.15.30). Catalysed by 3-ketosteroid 9alpha-monooxygenase subunit A: G5J76_17295; 3-ketosteroid 9alpha-monooxygenase subunit B: G5J76_13535.
* 3-Hydroxy-9,10-secoandrosta-1,3,5(10)-triene-9,17-dione => 3,4-Dihydroxy-9,10-secoandrosta-1,3,5(10)-triene-9,17-dione. 3-Hydroxy-9,10-secoandrosta-1,3,5(10)-triene-9,17-dione + Reduced FMN + Oxygen <=> 3,4-Dihydroxy-9,10-secoandrosta-1,3,5(10)-triene-9,17-dione + FMN + H2O (R09819, EC 1.14.14.12). Catalysed by 3-hydroxy-9,10-secoandrosta-1,3,5(10)-triene-9,17-dione monooxygenase: G5J76_13515; 3-hydroxy-9,10-secoandrosta-1,3,5(10)-triene-9,17-dione monooxygenase reductase component: G5J76_13500.
* 3,4-Dihydroxy-9,10-secoandrosta-1,3,5(10)-triene-9,17-dione => 3-Hydroxy-5,9,17-trioxo-4,5:9,10-disecoandrosta-1(10),2-dien-4-oate. 3,4-Dihydroxy-9,10-secoandrosta-1,3,5(10)-triene-9,17-dione + Oxygen <=> 3-Hydroxy-5,9,17-trioxo-4,5:9,10-disecoandrosta-1(10),2-dien-4-oate (R04597, EC 1.13.11.25). Catalysed by 3,4-dihydroxy-9,10-secoandrosta-1,3,5(10)-triene-9,17-dione 4,5-dioxygenase: G5J76_13970.
* 3-Hydroxy-5,9,17-trioxo-4,5:9,10-disecoandrosta-1(10),2-dien-4-oate => 3-[(3aS,4S,7aS)-7a-Methyl-1,5-dioxo-octahydro-1H-inden-4-yl]propanoate. 3-Hydroxy-5,9,17-trioxo-4,5:9,10-disecoandrosta-1(10),2-dien-4-oate + H2O <=> 3-[(3aS,4S,7aS)-7a-Methyl-1,5-dioxo-octahydro-1H-inden-4-yl]propanoate + (2Z,4Z)-2-Hydroxyhexa-2,4-dienoate (R09883, EC 3.7.1.17). Catalysed by 4,5:9,10-diseco-3-hydroxy-5,9,17-trioxoandrosta-1(10),2-diene-4-oate hydrolase: G5J76_13915.
* 3-[(3aS,4S,7aS)-7a-Methyl-1,5-dioxo-octahydro-1H-inden-4-yl]propanoate => 3-[(3aS,4S,7aS)-7a-Methyl-1,5-dioxo-octahydro-1H-inden-4-yl]propanoyl-CoA. ATP + 3-[(3aS,4S,7aS)-7a-Methyl-1,5-dioxo-octahydro-1H-inden-4-yl]propanoate + CoA <=> AMP + Diphosphate + 3-[(3aS,4S,7aS)-7a-Methyl-1,5-dioxo-octahydro-1H-inden-4-yl]propanoyl-CoA (R10769, EC 6.2.1.41). Catalysed by HIP---CoA ligase: G5J76_13540.
* 3-[(3aS,4S,7aS)-7a-Methyl-1,5-dioxo-octahydro-1H-inden-4-yl]propanoyl-CoA <=> 3-[(3aS,4S,5R,7aS)-5-Hydroxy-7a-methyl-1-oxooctahydro-1H-inden-4-yl]propanoyl-CoA (R13475, EC 1.1.-.-). Catalysed by hydroxylacyl dehydrogenase: G5J76_12700.
* 3-[(3aS,4S,5R,7aS)-5-Hydroxy-7a-methyl-1-oxooctahydro-1H-inden-4-yl]propanoyl-CoA => (2E)-3-[(3aS,4S,5R,7aS)-5-Hydroxy-7a-methyl-1-oxooctahydro-1H-inden-4-yl]prop-2-enoyl-CoA. 3-[(3aS,4S,5R,7aS)-5-Hydroxy-7a-methyl-1-oxooctahydro-1H-inden-4-yl]propanoyl-CoA + Acceptor <=> (2E)-3-[(3aS,4S,5R,7aS)-5-Hydroxy-7a-methyl-1-oxooctahydro-1H-inden-4-yl]prop-2-enoyl-CoA + Reduced acceptor (R13476, EC 1.3.99.-). Catalysed by 5OH-HIP-CoA dehydrogenase: G5J76_12640; 5OH-HIP-CoA dehydrogenase: G5J76_12635.
* (2E)-3-[(3aS,4S,5R,7aS)-5-Hydroxy-7a-methyl-1-oxooctahydro-1H-inden-4-yl]prop-2-enoyl-CoA => 3-[(3aS,4S,5R,7aS)-5-Hydroxy-7a-methyl-1-oxooctahydro-1H-inden-4-yl]-3-hydroxypropanoyl-CoA. (2E)-3-[(3aS,4S,5R,7aS)-5-Hydroxy-7a-methyl-1-oxooctahydro-1H-inden-4-yl]prop-2-enoyl-CoA + H2O <=> 3-[(3aS,4S,5R,7aS)-5-Hydroxy-7a-methyl-1-oxooctahydro-1H-inden-4-yl]-3-hydroxypropanoyl-CoA (R13477, EC 4.2.1.-). Catalysed by enoyl-CoA hydratase: G5J76_12705.
* 3-[(3aS,4S,5R,7aS)-5-Hydroxy-7a-methyl-1-oxooctahydro-1H-inden-4-yl]-3-hydroxypropanoyl-CoA <=> 3-[(3aS,4S,5R,7aS)-5-Hydroxy-7a-methyl-1-oxooctahydro-1H-inden-4-yl]-3-oxopropanoyl-CoA (R13478). Catalysed by 3-hydroxyl acyl-CoA dehydrogenase: G5J76_12695.
* 3-[(3aS,4S,5R,7aS)-5-Hydroxy-7a-methyl-1-oxooctahydro-1H-inden-4-yl]-3-oxopropanoyl-CoA => Acetyl-CoA + (3aS,4S,5R,7aS)-5-Hydroxy-7a-methyl-1-oxooctahydro-1H-indene-4-carboxyl-CoA. 3-[(3aS,4S,5R,7aS)-5-Hydroxy-7a-methyl-1-oxooctahydro-1H-inden-4-yl]-3-oxopropanoyl-CoA + CoA <=> (3aS,4S,5R,7aS)-5-Hydroxy-7a-methyl-1-oxooctahydro-1H-indene-4-carboxyl-CoA + Acetyl-CoA (R13479, EC 2.3.1.16). Catalysed by acetyl-CoA acyltransferase: fadA (G5J76_10415), G5J76_12690, G5J76_12710.
* (3aS,4S,5R,7aS)-5-Hydroxy-7a-methyl-1-oxooctahydro-1H-indene-4-carboxyl-CoA <=> (7aS)-7a-Methyl-1,5-dioxo-2,3,5,6,7,7a-hexahydro-1H-indene-4-carboxyl-CoA (R13480). Catalysed by hydroxylacyl dehydrogenase: G5J76_12700; acyl-CoA dehydrogenase: G5J76_13990.
* (7aS)-7a-Methyl-1,5-dioxo-2,3,5,6,7,7a-hexahydro-1H-indene-4-carboxyl-CoA => (3R)-2-(2-carboxyethyl)-3-methyl-6-oxocyclohex-1-ene-1-carboxyl-CoA. (7aS)-7a-Methyl-1,5-dioxo-2,3,5,6,7,7a-hexahydro-1H-indene-4-carboxyl-CoA + H2O <=> (3R)-2-(2-carboxyethyl)-3-methyl-6-oxocyclohex-1-ene-1-carboxyl-CoA (R13481, EC 4.1.-.-). Catalysed by HIEC-CoA hydrolase: G5J76_12675.
* (3R)-2-(2-carboxyethyl)-3-methyl-6-oxocyclohex-1-ene-1-carboxyl-CoA => 9-Carboxy-6-methyl-3,7-dioxononanoyl-CoA. (3R)-2-(2-carboxyethyl)-3-methyl-6-oxocyclohex-1-ene-1-carboxyl-CoA + H2O <=> 9-Carboxy-6-methyl-3,7-dioxononanoyl-CoA (R13482, EC 4.1.-.-). Catalysed by COCHEA-CoA hydrolase alpha subunit: G5J76_13975; COCHEA-CoA hydrolase beta subunit: G5J76_13980.
* 9-Carboxy-6-methyl-3,7-dioxononanoyl-CoA => Acetyl-CoA + 7-Carboxy-4-methyl-5-oxoheptanoyl-CoA. 9-Carboxy-6-methyl-3,7-dioxononanoyl-CoA + CoA <=> 7-Carboxy-4-methyl-5-oxoheptanoyl-CoA + Acetyl-CoA (R13483, EC 2.3.1.16). Catalysed by acetyl-CoA acyltransferase: fadA, G5J76_12690, G5J76_12710.
* 7-Carboxy-4-methyl-5-oxoheptanoyl-CoA => (2E)-7-Carboxy-4-methyl-5-oxohept-2-enoyl-CoA. 7-Carboxy-4-methyl-5-oxoheptanoyl-CoA + Acceptor <=> (2E)-7-Carboxy-4-methyl-5-oxohept-2-enoyl-CoA + Reduced acceptor (R13484, EC 1.3.99.-). Catalysed by acyl-CoA dehydrogenase: G5J76_12680; acyl-CoA dehydrogenase: G5J76_12685.
* (2E)-7-Carboxy-4-methyl-5-oxohept-2-enoyl-CoA => 7-Carboxy-3-hydroxy-4-methyl-5-oxoheptanoyl-CoA. (2E)-7-Carboxy-4-methyl-5-oxohept-2-enoyl-CoA + H2O <=> 7-Carboxy-3-hydroxy-4-methyl-5-oxoheptanoyl-CoA (R13485, EC 4.2.1.-). Catalysed by enoyl-CoA hydratase: G5J76_13985.
* (25S)-3-Oxocholest-4-en-26-oyl-CoA => 3-Oxocholest-4,24-dien-26-oyl-CoA. (25S)-3-Oxocholest-4-en-26-oyl-CoA + Acceptor <=> 3-Oxocholest-4,24-dien-26-oyl-CoA + Reduced acceptor (R13463, EC 1.3.99.-). Catalysed by 3-oxocholest-4-en-26-oyl-CoA dehydrogenase alpha subunit: G5J76_13580; 3-oxocholest-4-en-26-oyl-CoA dehydrogenase beta subunit: G5J76_13565.
* Testosterone => Androstenedione. Testosterone + NAD+ <=> Androstenedione + NADH + H+ (R01836, EC 1.1.1.51). Catalysed by 3(or 17)beta-hydroxysteroid dehydrogenase: G5J76_13530.
* Testosterone => Androstenedione. Testosterone + NADP+ <=> Androstenedione + NADPH + H+ (R01838, EC 1.1.1.51). Catalysed by 3(or 17)beta-hydroxysteroid dehydrogenase: G5J76_13530.
* 2-Hydroxy-cis-hex-2,4-dienoate => 4-Hydroxy-2-oxohexanoic acid. 2-Hydroxy-cis-hex-2,4-dienoate + H2O <=> 4-Hydroxy-2-oxohexanoic acid (R05864, EC 4.2.1.132). Catalysed by 2-oxopent-4-enoate/cis-2-oxohex-4-enoate hydratase: G5J76_13490.
* 4-Hydroxy-2-oxohexanoic acid => Pyruvate + Propanal. Propanal + Pyruvate <=> 4-Hydroxy-2-oxohexanoic acid (R05298, EC 4.1.3.43). Catalysed by 4-hydroxy-2-oxovalerate/4-hydroxy-2-oxohexanoate aldolase: dmpG (G5J76_13480).
* Propanal <=> Propanoyl-CoA. Propanal + NAD+ + CoA <=> Propanoyl-CoA + NADH + H+ (R09097, EC 1.2.1.87). Catalysed by acetaldehyde/propanal dehydrogenase: G5J76_13485.
* Epiandrosterone => 5alpha-Androstane-3,17-dione. Epiandrosterone + NAD+ <=> 5alpha-Androstane-3,17-dione + NADH + H+ (R09956, EC 1.1.1.51). Catalysed by 3(or 17)beta-hydroxysteroid dehydrogenase: G5J76_13530.
* 5alpha-Androstane-3,17-dione => Androstenedione. 5alpha-Androstane-3,17-dione + Acceptor <=> Androstenedione + Reduced acceptor (R01834, EC 1.3.99.5). Catalysed by 3-oxo-5alpha-steroid 4-dehydrogenase: G5J76_13525.
* Dehydroepiandrosterone => 5-Androstene-3,17-dione. Dehydroepiandrosterone + NAD+ <=> 5-Androstene-3,17-dione + NADH + H+ (R09957, EC 1.1.1.51). Catalysed by 3(or 17)beta-hydroxysteroid dehydrogenase: G5J76_13530.
* 3,24-Dioxocholest-4-en-26-oyl-CoA => Propanoyl-CoA + 3-Oxochol-4-en-24-oyl-CoA. 3,24-Dioxocholest-4-en-26-oyl-CoA + CoA <=> 3-Oxochol-4-en-24-oyl-CoA + Propanoyl-CoA (R13467, EC 2.3.1.16). Catalysed by acetyl-CoA acyltransferase: fadA, G5J76_12690, G5J76_12710.
* 3,22-Dioxochol-4-en-24-oyl-CoA => Acetyl-CoA + 3-Oxopregnene-20-carboxyl-CoA. 3,22-Dioxochol-4-en-24-oyl-CoA + CoA <=> 3-Oxopregnene-20-carboxyl-CoA + Acetyl-CoA (R13471, EC 2.3.1.16). Catalysed by acetyl-CoA acyltransferase: fadA, G5J76_12690, G5J76_12710.
* 3-Oxo-4,17-pregnadiene-20-carboxyl-CoA => 17-Hydroxy-3-oxo-4-pregnene-20-carboxyl-CoA. 3-Oxo-4,17-pregnadiene-20-carboxyl-CoA + H2O <=> 17-Hydroxy-3-oxo-4-pregnene-20-carboxyl-CoA (R13473, EC 4.2.1.-). Catalysed by 3-oxo-4,17-pregnadiene-20-carboxyl-CoA hydratase alpha subunit: G5J76_13560; 3-oxo-4,17-pregnadiene-20-carboxyl-CoA hydratase beta subunit: G5J76_13570.
* 17-Hydroxy-3-oxo-4-pregnene-20-carboxyl-CoA => Propanoyl-CoA + Androstenedione. 17-Hydroxy-3-oxo-4-pregnene-20-carboxyl-CoA <=> Androstenedione + Propanoyl-CoA (R13474, EC 4.1.3.-). Catalysed by 17-hydroxy-3-oxo-4-pregnene-20-carboxyl-CoA lyase: G5J76_13575.

Compounds on the reference map, across all species:
Pyruvate; Acetyl-CoA; Succinyl-CoA; Propanoyl-CoA; Cholesterol; Androstenedione; Propanal; Testosterone; Cholest-4-en-3-one; 5alpha-Androstane-3,17-dione; Dehydroepiandrosterone; 3,4-Dihydroxy-9,10-secoandrosta-1,3,5(10)-triene-9,17-dione; 3-Hydroxy-5,9,17-trioxo-4,5:9,10-disecoandrosta-1(10),2-dien-4-oate; 4-Hydroxy-2-oxohexanoic acid; Epiandrosterone; 2-Hydroxy-cis-hex-2,4-dienoate; 9alpha-Hydroxyandrosta-1,4-diene-3,17-dione; 3-Hydroxy-9,10-secoandrosta-1,3,5(10)-triene-9,17-dione; Androsta-1,4-diene-3,17-dione; 3-[(3aS,4S,7aS)-7a-Methyl-1,5-dioxo-octahydro-1H-inden-4-yl]propanoate; 5-Androstene-3,17-dione; 3-[(3aS,4S,7aS)-7a-Methyl-1,5-dioxo-octahydro-1H-inden-4-yl]propanoyl-CoA; (25R)-3-Oxocholest-4-en-26-oate; (25S)-3-Oxocholest-4-en-26-oyl-CoA; Delta4-Dafachronic acid; 3-Oxochol-4-en-24-oyl-CoA; 3-[(3aS,4S,5R,7aS)-5-Hydroxy-7a-methyl-1-oxooctahydro-1H-inden-4-yl]propanoyl-CoA; (2E)-3-[(3aS,4S,5R,7aS)-5-Hydroxy-7a-methyl-1-oxooctahydro-1H-inden-4-yl]prop-2-enoyl-CoA; 3-[(3aS,4S,5R,7aS)-5-Hydroxy-7a-methyl-1-oxooctahydro-1H-inden-4-yl]-3-hydroxypropanoyl-CoA; 3-[(3aS,4S,5R,7aS)-5-Hydroxy-7a-methyl-1-oxooctahydro-1H-inden-4-yl]-3-oxopropanoyl-CoA; (3aS,4S,5R,7aS)-5-Hydroxy-7a-methyl-1-oxooctahydro-1H-indene-4-carboxyl-CoA; (7aS)-7a-Methyl-1,5-dioxo-2,3,5,6,7,7a-hexahydro-1H-indene-4-carboxyl-CoA; 3-Oxocholest-4,24-dien-26-oyl-CoA; (25R)-3-Oxocholest-4-en-26-oyl-CoA; 24-Hydroxy-3-oxocholest-4-en-26-oyl-CoA; 3,24-Dioxocholest-4-en-26-oyl-CoA; 3-Oxochol-4,22-dien-24-oyl-CoA; (22S)-Hydroxy-3-oxochol-4-en-24-oyl-CoA; 3,22-Dioxochol-4-en-24-oyl-CoA; 3-Oxopregnene-20-carboxyl-CoA; 3-Oxo-4,17-pregnadiene-20-carboxyl-CoA; 17-Hydroxy-3-oxo-4-pregnene-20-carboxyl-CoA; (3R)-2-(2-carboxyethyl)-3-methyl-6-oxocyclohex-1-ene-1-carboxyl-CoA; 9-Carboxy-6-methyl-3,7-dioxononanoyl-CoA; 7-Carboxy-4-methyl-5-oxoheptanoyl-CoA; (2E)-7-Carboxy-4-methyl-5-oxohept-2-enoyl-CoA; 7-Carboxy-3-hydroxy-4-methyl-5-oxoheptanoyl-CoA; 7-Carboxy-4-methyl-3,5-dioxoheptanoyl-CoA; 5-Carboxy-2-methyl-3-oxopentanoyl-CoA

Name of this pathway: Steroid degradation - Pseudomonas psychrophila
KEGG pathway ppsh00984
Class: Metabolism > Xenobiotics biodegradation and metabolism

Related pathways:
* Glycolysis / Gluconeogenesis; Citrate cycle (TCA cycle); Propanoate metabolism
